One subsystem of EMBL GEMs Nonlabens dokdonensis DSW 6, a genome-scale metabolic model of Nonlabens dokdonensis DSW 6: 4 reactions and 1 gene.
The model file names no subsystems; reactions are grouped by the subsystem or pathway that their identifiers have in BiGG, VMH, KEGG or MetaCyc, so a group may be only a fragment of its pathway.

reaction | equation | compartment | EC | gene rule | PMID
FMNH2 dependent monooxygenase | Reduced FMN + O2 + Taurine -> Aminoacetaldehyde + FMN + H+ + H2O + Sulfite | cytosol | - | - | -
Aminoacetaldehyde oxidation | Aminoacetaldehyde + H2O + NAD+ -> Glycine + 2 H+ + NADH | cytosol | - | WP_015363795.1 | -
Sulfite reductase (NADPH2) | 5 H+ + 3 NADPH + Sulfite -> 3 H2O + Hydrogen sulfide + 3 NADP+ | cytosol | 1.8.1.2 | - | -
PAPSSH | H2O + 3'-Phosphoadenylyl sulfate -> 2 H+ + Adenosine 3',5'-bisphosphate + Sulfate | cytosol | 3.6.2.2 | - | -

Subsystem: Sulfur metabolism